# D-Amino acid metabolism - Ehrlichia canis
KEGG pathway ecn00470
Organism: Ehrlichia canis (Prokaryotes > Bacteria > Alphaproteobacteria > Ehrlichia)
Projected from a reference pathway through KEGG orthologs, so not all of it need apply to this organism.
Class: Metabolism > Metabolism of other amino acids

## Reactions
  D-Glutamine => D-Glutamate. D-Glutamine + H2O <=> D-Glutamate + Ammonia (R01579, EC 3.5.1.2). Catalysed by phosphoribosylformylglycinamidine synthase subunit PurQ / glutaminase: Ecaj_0652.
  LL-2,6-Diaminoheptanedioate <=> meso-2,6-Diaminoheptanedioate (R02735, EC 5.1.1.7). Catalysed by diaminopimelate epimerase: Ecaj_0026.
  meso-2,6-Diaminoheptanedioate => L-Lysine. meso-2,6-Diaminoheptanedioate <=> L-Lysine + CO2 (R00451, EC 4.1.1.20). Catalysed by diaminopimelate decarboxylase: Ecaj_0541.
